A KEGG organism pathway
Organism: Aedes albopictus (Asian tiger mosquito) (Eukaryotes > Animals > Insects > Diptera)
Genes are placed on KEGG's reference pathway by orthology. The organism may not use every step.

Genes:
- 109400138: single-stranded DNA-binding protein, mitochondrial [K03111]
- mtSSB (109621636): LOW QUALITY PROTEIN: single-stranded DNA-binding protein, mitochondrial-like [K03111]
- 109419955: ribonuclease H1 [K03469; EC 3.1.26.4]
- 109397016: replication protein
- 109397026: LOW QUALITY PROTEIN: replication protein
- 109412570: replication protein
- 109419791: replication protein
- 109420592: proliferating cell nuclear antigen-like [K04802]
- PCNA (109427955): proliferating cell nuclear antigen [K04802]
- 109428274: LOW QUALITY PROTEIN: proliferating cell nuclear antigen [K04802]
- 115266344: proliferating cell nuclear antigen [K04802]
- Fen1 (109398914): flap endonuclease 1 [K04799; EC 3.1.-.-]
- 109401579: flap endonuclease 1 [K04799; EC 3.1.-.-]
- 109422000: DNA ligase 1 isoform X1 [K10747; EC 6.5.1.1, 6.5.1.6, 6.5.1.7]
- DNAlig1 (115256368): DNA ligase 1-like isoform X1 [K10747; EC 6.5.1.1, 6.5.1.6, 6.5.1.7]
- 109414149: DNA polymerase alpha catalytic subunit [K02320; EC 2.7.7.7]
- DNApol-alpha180 (109426369): DNA polymerase alpha catalytic subunit [K02320; EC 2.7.7.7]
- 109403247: DNA polymerase alpha subunit
- 109425394: LOW QUALITY PROTEIN: DNA polymerase alpha subunit B-like [K02321]
- DNApol-alpha50 (109407772): LOW QUALITY PROTEIN: DNA primase small subunit-like [K02684; EC 2.7.7.102]
- 109418922: DNA primase small subunit [K02684; EC 2.7.7.102]
- Prim2 (109423063): DNA primase large subunit [K02685]
- 115254052: LOW QUALITY PROTEIN: DNA primase large subunit-like [K02685]
- PolD1 (109405808): DNA polymerase delta catalytic subunit [K02327; EC 2.7.7.7]
- PolD2 (109407257): DNA polymerase delta small subunit-like isoform X1 [K02328]
- 109414325: DNA polymerase delta small subunit-like isoform X1 [K02328]
- 115253843: DNA polymerase delta small subunit-like isoform X1 [K02328]
- 109411727: neurofilament heavy polypeptide-like [K03504]
- PolD3 (109417725): neurofilament heavy polypeptide [K03504]
- DNApol-epsilon255 (109403850): DNA polymerase epsilon catalytic subunit [K02324; EC 2.7.7.7]
- 109417360: DNA polymerase epsilon catalytic subunit A-like [K02324; EC 2.7.7.7]
- 109403862: DNA polymerase epsilon subunit 2 [K02325; EC 2.7.7.7]
- DNApol-epsilon58 (115264227): DNA polymerase epsilon subunit 2-like [K02325; EC 2.7.7.7]
- Chrac-14 (109431639): DNA polymerase epsilon subunit 3-like [K02326; EC 2.7.7.7]
- 115267496: DNA polymerase epsilon subunit 3-like [K02326; EC 2.7.7.7]
- PolE4 (109430676): DNA polymerase epsilon subunit 4 [K03506; EC 2.7.7.7]
- 115270186: DNA polymerase epsilon subunit 4-like [K03506; EC 2.7.7.7]
- 115270212: DNA polymerase epsilon subunit 4-like [K03506; EC 2.7.7.7]
- Mcm2 (109398867): LOW QUALITY PROTEIN: DNA replication licensing factor Mcm2-like [K02540; EC 5.6.2.3]
- 109417346: DNA replication licensing factor Mcm2 [K02540; EC 5.6.2.3]
- Mcm3 (109405758): DNA replication licensing factor Mcm3 [K02541; EC 5.6.2.3]
- dpa (109430667): DNA replication licensing factor MCM4 [K02212; EC 5.6.2.3]
- 115270238: DNA replication licensing factor MCM4-like [K02212; EC 5.6.2.3]
- Mcm5 (109404030): DNA replication licensing factor Mcm5 [K02209; EC 5.6.2.3]
- 109427956: DNA replication licensing factor Mcm6-like [K02542; EC 5.6.2.3]
- Mcm6 (109428276): DNA replication licensing factor Mcm6 [K02542; EC 5.6.2.3]
- Mcm7 (109621711): DNA replication licensing factor Mcm7 [K02210; EC 5.6.2.3]
- 109422019: replication protein
- RPA2 (115254139): replication protein
- 115256474: replication protein
- RPA3 (109420077): uncharacterized protein LOC109420077 [K10740]
- 109402951: replication factor [K10754]

Name of this pathway: DNA replication - Aedes albopictus (Asian tiger mosquito)
KEGG pathway aalb03030
Class: Genetic Information Processing > Replication and repair

A complex network of interacting proteins and enzymes is required for DNA replication. Generally, DNA replication follows a multistep enzymatic pathway. At the DNA replication fork, a DNA helicase (DnaB or MCM complex) precedes the DNA synthetic machinery and unwinds the duplex parental DNA in cooperation with the SSB or RPA. On the leading strand, replication occurs continuously in a 5 to 3 direction, whereas on the lagging strand, DNA replication occurs discontinuously by synthesis and joining of short Okazaki fragments. In prokaryotes, the leading strand replication apparatus consists of a DNA polymerase (pol III core), a sliding clamp (beta), and a clamp loader (gamma delta complex). The DNA primase (DnaG) is needed to form RNA primers. Normally, during replication of the lagging-strand DNA template, an RNA primer is removed either by an RNase H or by the 5 to 3 exonuclease activity of DNA pol I, and the DNA ligase joins the Okazaki fragments. In eukaryotes, three DNA polymerases (alpha, delta, and epsilon) have been identified. DNA primase forms a permanent complex with DNA polymerase alpha. PCNA and RFC function as a clamp and a clamp loader. FEN 1 and RNase H1 remove the RNA from the Okazaki fragments and DNA ligase I joins the DNA.
